Pathway: Vitamin B6 metabolism - Methanocorpusculum labreanum
KEGG pathway mla00750
Organism: Methanocorpusculum labreanum (Prokaryotes > Archaea > Methanobacteriota > Methanocorpusculum)
Derived from the reference map by orthology, which does not show that the pathway is active here.
Class: Metabolism > Metabolism of cofactors and vitamins

[Reactions]
- D-Ribose 5-phosphate + D-Glyceraldehyde 3-phosphate + L-Glutamine => Pyridoxal phosphate. D-Ribose 5-phosphate + D-Glyceraldehyde 3-phosphate + L-Glutamine <=> Pyridoxal phosphate + L-Glutamate + 3 H2O + Orthophosphate (R10089, EC 4.3.3.6). Catalysed by pyridoxal 5'-phosphate synthase pdxS subunit: Mlab_0077; pyridoxal 5'-phosphate synthase pdxT subunit: Mlab_0078.
- O-Phospho-4-hydroxy-L-threonine => 4-Hydroxy-L-threonine. O-Phospho-4-hydroxy-L-threonine + H2O <=> 4-Hydroxy-L-threonine + Orthophosphate (R05086, EC 4.2.3.1). Catalysed by threonine synthase: Mlab_1420.

[Modules complete in this genome]
- Pyridoxal phosphate biosynthesis, R5P + glyceraldehyde-3P + glutamine => pyridoxal-P (M00916)
